Vancomycin resistance - Sinorhizobium mexicanum
KEGG pathway emx01502
Organism: Sinorhizobium mexicanum (Prokaryotes > Bacteria > Alphaproteobacteria > Sinorhizobium)
Derived from the reference map by orthology, which does not show that the pathway is active here.
Class: Human Diseases > Drug resistance: antimicrobial

Vancomycin (VCM) is a glycopeptide antibiotic agent that inhibits the synthesis of peptidolgycan in the production of bacterial cell walls. It is active in most Gram-positive bacteria and acts by binding to the D-Ala-D-Ala C-terminus of pentapeptide, thus blocking the addition of subunits to the peptidoglycan backbone. The resistance to VCM was first described among enterococci in the late 1980s in Europe. Subsequently, vancomycin-resistant enteococci (VRE) have been observed in many countries. The genes encoding resistance are carried on plasmids that can tranfer themselves from cell to cell and on tranponsons that can jump from plamids to the chromosome. Up to now, at least six resistance operon types are characterized, namely VanA, VanB, VanC, VanD, VanE and VanG. The VanA and VanB operons are detected on plasmids or in the chromosome, whereas the rest are found in the chromosome. In addition, Streptomyces, which is non-pathogenic, non-glycopeptide-producing actinomycete, also shows high-level resistance to VCM. In Streptomyces, novel genes (vanK and vanJ) are characterized with no counterparts found in the resistance clusters of pathogenic bacteria. The expression of vancomycin resistance pathway is induced by the VanS-VanR two component system, and D-Ala-D-Lac or D-Ala-D-Ser dipsipeptides are formed in place of D-Ala-D-Ala dipeptide. Thus, VCM cannot bind to pentadepsipeptide[D-Lac] or pentadepsipeptide[D-Ser]. The D-Ala-D-Lac variation shows high levels of resistance to VCM, especially in VanA type, wheras the D-Ala-D-Ser variation shows low levels of resistance. The modified pepidoglycan can interact with cross-linking enzymes (PBPs), thus cell wall is successfully formed.

[Genes]
- FKV68_12645: D-alanine--D-alanine ligase [K01921; EC 6.3.2.4]
- FKV68_14260: D-alanine--D-alanine ligase [K01921; EC 6.3.2.4]
- alr (FKV68_06080): alanine racemase [K01775; EC 5.1.1.1]
- alr (FKV68_16785): alanine racemase [K01775; EC 5.1.1.1]
- FKV68_14300: UDP-N-acetylmuramoylalanyl-D-glutamyl-2,6-diaminopimelate--D-alanyl-D-alanine ligase [K01929; EC 6.3.2.10]
- FKV68_14295: phospho-N-acetylmuramoyl-pentapeptide-transferase [K01000; EC 2.7.8.13]
- murG (FKV68_14280): undecaprenyldiphospho-muramoylpentapeptide beta-N-acetylglucosaminyltransferase [K02563; EC 2.4.1.227]
